Organism: Microbacterium foliorum. Proteins placed by automatic annotation (unreviewed entries).

Member: apolipoprotein N-acyltransferase (EC 2.3.1.269). Genes: lnt (RN50_02810, A0A0F0K9T7)
  N-terminal S-1,2-diacyl-sn-glyceryl-L-cysteinyl-[lipoprotein] + a glycerophospholipid = N-acyl-S-1,2-diacyl-sn-glyceryl-L-cysteinyl-[lipoprotein] + a 2-acyl-sn-glycero-3-phospholipid + H(+) [RHEA:48228]

Pathway: lipoprotein biosynthesis (N-acyl transfer) (protein modification) in Microbacterium foliorum.
